Organism: Arenibacter palladensis. Proteins placed by automatic annotation (unreviewed entries).

Sub-pathway: 7,8-dihydroneopterin triphosphate from GTP
Step 1 of 1: GTP cyclohydrolase I (EC 3.5.4.16). Genes: folE (SAMN03080594_102490, A0A1M4YLB2), folE (SAMN03080594_10453, A0A1M5BGE5), folE (SAMN03080594_104288, A0A1M5BYE6)
  GTP + H2O = 7,8-dihydroneopterin 3'-triphosphate + formate + H(+) [RHEA:17473]

Pathway: 7,8-dihydroneopterin triphosphate biosynthesis (cofactor biosynthesis) in Arenibacter palladensis.
